Quorum sensing - Nibribacter ruber
KEGG pathway nib02024
Organism: Nibribacter ruber (Prokaryotes > Bacteria > Bacteroidota > Nibribacter)
Projected from a reference pathway through KEGG orthologs, so not all of it need apply to this organism.
Class: Cellular Processes > Cellular community - prokaryotes

## Genes
GU926_03705: anthranilate synthase component I family protein [K01657; EC 4.1.3.27]
GU926_03700: aminodeoxychorismate/anthranilate synthase component II [K01658; EC 4.1.3.27]
GU926_04810: PhzF family phenazine biosynthesis isomerase [K06998; EC 5.3.3.17]
GU926_14310: DUF3494 domain-containing protein [K20276]
GU926_17905: T9SS type B sorting domain-containing protein [K20276]
GU926_08655: T9SS type B sorting domain-containing protein [K20276]
GU926_09230: HYR domain-containing protein [K20276]
GU926_10250: AMP-binding protein [K01897; EC 6.2.1.3]
ribD (GU926_13085): bifunctional diaminohydroxyphosphoribosylaminopyrimidine deaminase/5-amino-6-(5-phosphoribosylamino)uracil reductase RibD [K11752; EC 3.5.4.26, 1.1.1.193]
GU926_03275: efflux transporter outer membrane subunit [K18139]
GU926_03965: ABC transporter substrate-binding protein [K02035]
GU926_03970: ABC transporter permease subunit [K02033]
GU926_03975: ABC transporter permease subunit [K02034]
GU926_12255: dipeptide ABC transporter ATP-binding protein [K02031]
yidC (GU926_01445): membrane protein insertase YidC [K03217]
GU926_01875: S8 family serine peptidase [K14645; EC 3.4.21.-]
GU926_16650: protein translocase subunit SecDF [K12257]
secE (GU926_15260): preprotein translocase subunit SecE [K03073]
secG (GU926_02995): preprotein translocase subunit SecG [K03075]
secY (GU926_15425): preprotein translocase subunit SecY [K03076]
yajC (GU926_12925): preprotein translocase subunit YajC [K03210]
secA (GU926_15560): preprotein translocase subunit SecA [K03070; EC 7.4.2.8]
ftsY (GU926_14080): signal recognition particle-docking protein FtsY [K03110]
GU926_01150: signal recognition particle protein [K03106; EC 3.6.5.4]
